Cholesterol biosynthesis 3  (Kandustch-Russell pathway) in Homo sapiens
Subsystem of HepG2 (ecModels, cell_lines), a genome-scale metabolic model of Homo sapiens. It holds 16 reactions and 9 genes.

1. HMR_1535, EC 1.3.1.72
   H+ + lanosterol + NADPH → 24,25-dihydrolanosterol + NADP+  (cytosol)
   Genes: DHCR24

2. Sterol 14Alpha-Demethylase (HMR_1536), EC 1.14.13.70
   24,25-dihydrolanosterol + H+ + NADPH + O2 → 4,4-dimethyl-14alpha-hydroxymethyl-5alpha-cholesta-8-en-3beta-ol + H2O + NADP+  (cytosol)
   Genes: CYP51A1

3. Sterol 14Alpha-Demethylase (HMR_1538), EC 1.14.13.70
   4,4-dimethyl-14alpha-hydroxymethyl-5alpha-cholesta-8-en-3beta-ol + H+ + NADPH + O2 → 4,4-dimethyl-14alpha-formyl-5alpha-cholesta-8-en-3beta-ol + 2 H2O + NADP+  (cytosol)
   Genes: CYP51A1

4. Sterol 14Alpha-Demethylase (HMR_1539), EC 1.14.13.70
   4,4-dimethyl-14alpha-formyl-5alpha-cholesta-8-en-3beta-ol + H+ + NADPH + O2 → 4,4-dimethyl-5alpha-cholesta-8,14-dien-3-beta-ol + formate + H2O + NADP+  (cytosol)
   Genes: CYP51A1

5. Delta14-Sterol Reductase (HMR_1540), EC 1.3.1.70
   4,4-dimethyl-5alpha-cholesta-8,14-dien-3-beta-ol + H+ + NADPH → 4,4-dimethyl-5alpha-cholesta-8-en-3-beta-ol + NADP+  (cytosol)
   Genes: LBR or TM7SF2

6. Methylsterol Monooxygenase (HMR_1543), EC 1.14.13.72
   4,4-dimethyl-5alpha-cholesta-8-en-3-beta-ol + H+ + NADPH + O2 → 4alpha-hydroxymethyl-4beta-methyl-5alpha-cholesta-8-en-3beta-ol + H2O + NADP+  (cytosol)
   Genes: MSMO1 or FAXDC2

7. Methylsterol Monooxygenase (HMR_1544), EC 1.14.13.72
   4alpha-hydroxymethyl-4beta-methyl-5alpha-cholesta-8-en-3beta-ol + H+ + NADPH + O2 → 4alpha-formyl-4beta-methyl-5alpha-cholesta-8-en-3beta-ol + 2 H2O + NADP+  (cytosol)
   Genes: MSMO1 or FAXDC2

8. Methylsterol Monooxygenase (HMR_1545), EC 1.14.13.72
   4alpha-formyl-4beta-methyl-5alpha-cholesta-8-en-3beta-ol + H+ + NADPH + O2 → 4alpha-carboxy-4beta-methyl-5alpha-cholesta-8-en-3beta-ol + H2O + NADP+  (cytosol)
   Genes: MSMO1 or FAXDC2

9. 3Beta-Hydroxysteroid-4Alpha-Carboxylate 3-Dehydrogenase (Decarboxylating) (HMR_1546), EC 1.1.1.170
   4alpha-carboxy-4beta-methyl-5alpha-cholesta-8-en-3beta-ol + NADP+ → 4alpha-methyl-5alpha-cholesta-8-en-3-one + CO2 + H+ + NADPH  (cytosol)
   Genes: NSDHL

10. 3Beta-Hydroxysteroid 3-Dehydrogenase (HMR_1547), EC 1.1.1.270
   4alpha-methyl-5alpha-cholesta-8-en-3-one + H+ + NADPH → 4alpha-methyl-cholesta-8-enol + NADP+  (cytosol)
   Genes: HSD17B7

11. Methylsterol Monooxygenase (HMR_1548), EC 1.14.13.72
   4alpha-methyl-cholesta-8-enol + H+ + NADPH + O2 → 4alpha-hydroxymethyl-5alpha-cholesta-8-en-3beta-ol + H2O + NADP+  (cytosol)
   Genes: MSMO1 or FAXDC2

12. Methylsterol Monooxygenase (HMR_1549), EC 1.14.13.72
   4alpha-hydroxymethyl-5alpha-cholesta-8-en-3beta-ol + H+ + NADPH + O2 → 4alpha-formyl-5alpha-cholesta-8-en-3beta-ol + 2 H2O + NADP+  (cytosol)
   Genes: MSMO1 or FAXDC2

13. Methylsterol Monooxygenase (HMR_1550), EC 1.14.13.72
   4alpha-formyl-5alpha-cholesta-8-en-3beta-ol + H+ + NADPH + O2 → 4alpha-carboxy-5alpha-cholesta-8-en-3beta-ol + H2O + NADP+  (cytosol)
   Genes: MSMO1 or FAXDC2

14. 3Beta-Hydroxysteroid-4Alpha-Carboxylate 3-Dehydrogenase (Decarboxylating) (HMR_1551), EC 1.1.1.170
   4alpha-carboxy-5alpha-cholesta-8-en-3beta-ol + NADP+ → 5alpha-cholesta-8-en-3-one + CO2 + H+ + NADPH  (cytosol)
   Genes: NSDHL

15. 3Beta-Hydroxysteroid 3-Dehydrogenase (HMR_1552), EC 1.1.1.270
   5alpha-cholesta-8-en-3-one + H+ + NADPH → cholestenol + NADP+  (cytosol)
   Genes: HSD17B7

16. HMR_1553, EC 5.3.3.5
   cholestenol → lathosterol  (cytosol)
   Genes: EBP